Pathway: O-Antigen repeat unit biosynthesis - Actinomadura madurae
KEGG pathway amaz00542
Organism: Actinomadura madurae (Prokaryotes > Bacteria > Actinomycetota > Actinomadura)
Derived from the reference map by orthology, which does not show that the pathway is active here.
Class: Metabolism > Glycan biosynthesis and metabolism

O-antigen is a repetitive glycan polymer synthesized as the most variable part in the lipopolysaccharide (LPS) biosynthesis (map00541). Structural diversity of O-antigen repeat units results from genetic diversity as summarized here for completely sequenced Escherichia coli genomes, many of which are for pathogenic strains.

Genes
  LUW76_34860: undecaprenyl/decaprenyl-phosphate alpha-N-acetylglucosaminyl 1-phosphate transferase [K02851; EC 2.7.8.33, 2.7.8.35]
